Taurine and hypotaurine metabolism - Colwellia psychrerythraea
KEGG pathway cps00430
Organism: Colwellia psychrerythraea (Prokaryotes > Bacteria > other Gammaproteobacteria > Colwellia)
Genes are placed on KEGG's reference pathway by orthology. The organism may not use every step.
Class: Metabolism > Metabolism of other amino acids

## Phosphate acetyltransferase-acetate kinase pathway, acetyl-CoA => acetate (module M00579, complete in this genome)
1. Acetyl-CoA <=> Acetyl phosphate. Acetyl-CoA + Orthophosphate <=> CoA + Acetyl phosphate (R00230, EC 2.3.1.8). Catalysed by phosphate acetyltransferase: pta (CPS_3177).
2. Acetyl phosphate <=> Acetate. ATP + Acetate <=> ADP + Acetyl phosphate (R00315, EC 2.7.2.1). Catalysed by acetate kinase: ackA (CPS_3176).

## Further reactions
- L-Glutamate => 2-Oxoglutarate. L-Glutamate + NAD+ + H2O <=> 2-Oxoglutarate + Ammonia + NADH + H+ (R00243, EC 1.4.1.2). Catalysed by glutamate dehydrogenase: CPS_2694, CPS_2802.
- Taurine => 5-L-Glutamyl-taurine. (5-L-Glutamyl)-peptide + Taurine <=> Peptide + 5-L-Glutamyl-taurine (R01687, EC 2.3.2.2). Catalysed by gamma-glutamyltranspeptidase / glutathione hydrolase: ggt1 (CPS_2150), ggt2 (CPS_4931).
- L-Alanine <=> Pyruvate. L-Alanine + NAD+ + H2O <=> Pyruvate + Ammonia + NADH + H+ (R00396, EC 1.4.1.1). Catalysed by alanine dehydrogenase: ald (CPS_2761).

## Modules complete in this genome
- Phosphate acetyltransferase-acetate kinase pathway, acetyl-CoA => acetate (M00579)
